Steroid biosynthesis - Argentina anserina (silverweed cinquefoil)
KEGG pathway aans00100
Organism: Argentina anserina (silverweed cinquefoil) (Eukaryotes > Plants > Eudicots > Rose family)
Projected from a reference pathway through KEGG orthologs, so not all of it need apply to this organism.
Only part of this genome's gene assignments is listed here.
Class: Metabolism > Lipid metabolism

[Phytosterol biosynthesis, squalene 2,3-epoxide => campesterol/sitosterol (module M00917, complete in this genome)]
(1) (S)-2,3-Epoxysqualene <=> Cycloartenol (R03200, EC 5.4.99.8). Catalysed by cycloartenol synthase: 126790761, 126800926.
(2) Cycloartenol => 24-Methylidenecycloartanol. Cycloartenol + S-Adenosyl-L-methionine <=> 24-Methylidenecycloartanol + S-Adenosyl-L-homocysteine (R07481, EC 2.1.1.41). Catalysed by sterol 24-C-methyltransferase: 126801448.
(3) 24-Methylidenecycloartanol => 3beta-Hydroxy-4beta,14alpha-dimethyl-9beta,19-cyclo-5alpha-ergost-24(24(1))-en-4alpha-carboxylate. Reaction R12377.
(4) 3beta-Hydroxy-4beta,14alpha-dimethyl-9beta,19-cyclo-5alpha-ergost-24(24(1))-en-4alpha-carboxylate => Cycloeucalenone. 3beta-Hydroxy-4beta,14alpha-dimethyl-9beta,19-cyclo-5alpha-ergost-24(24(1))-en-4alpha-carboxylate + NAD+ <=> Cycloeucalenone + NADH + CO2 + H+ (R12371, EC 1.1.1.418). Catalysed by plant 3beta-hydroxysteroid-4alpha-carboxylate 3-dehydrogenase: 126782426.
(5) Cycloeucalenone => Cycloeucalenol. Reaction R12399.
(6) Cycloeucalenol <=> Obtusifoliol (R03775, EC 5.5.1.9). Catalysed by cycloeucalenol cycloisomerase: 126794658.
(7) Obtusifoliol => 4alpha-Methyl-5alpha-ergosta-8,14,24(28)-trien-3beta-ol. Obtusifoliol + 3 [Reduced NADPH---hemoprotein reductase] + 3 Oxygen <=> 4alpha-Methyl-5alpha-ergosta-8,14,24(28)-trien-3beta-ol + Formate + 3 [Oxidized NADPH---hemoprotein reductase] + 4 H2O (R05731, EC 1.14.14.154). Catalysed by sterol 14alpha-demethylase: 126790558.
(8) 4alpha-Methyl-5alpha-ergosta-8,14,24(28)-trien-3beta-ol => 4alpha-Methylfecosterol. 4alpha-Methyl-5alpha-ergosta-8,14,24(28)-trien-3beta-ol + NADPH + H+ <=> 4alpha-Methylfecosterol + NADP+ (R07483, EC 1.3.1.70). Catalysed by Delta14-sterol reductase: 126797780.
(9) 4alpha-Methylfecosterol <=> 24-Methylenelophenol (R07484, EC 5.3.3.5). Catalysed by cholestenol Delta-isomerase: 126789933.
(10) 24-Methylenelophenol => 24-Ethylidenelophenol. S-Adenosyl-L-methionine + 24-Methylenelophenol <=> S-Adenosyl-L-homocysteine + 24-Ethylidenelophenol (R05776, EC 2.1.1.143). Catalysed by 24-methylenesterol C-methyltransferase: 126782147.
(11) 24-Ethylidenelophenol => 4alpha-Carboxy-stigmasta-7,24(24(1))-dien-3beta-ol. 24-Ethylidenelophenol + 6 Ferrocytochrome b5 + 3 Oxygen + 6 H+ <=> 4alpha-Carboxy-stigmasta-7,24(24(1))-dien-3beta-ol + 6 Ferricytochrome b5 + 4 H2O (R12379, EC 1.14.18.11). Catalysed by plant 4alpha-monomethylsterol monooxygenase: 126787754.
(12) 4alpha-Carboxy-stigmasta-7,24(24(1))-dien-3beta-ol => Avenastenone. 4alpha-Carboxy-stigmasta-7,24(24(1))-dien-3beta-ol + NAD+ <=> Avenastenone + NADH + CO2 + H+ (R12376, EC 1.1.1.418). Catalysed by plant 3beta-hydroxysteroid-4alpha-carboxylate 3-dehydrogenase: 126782426.
(13) Avenastenone => Delta7-Avenasterol. Reaction R12401.
(14) Delta7-Avenasterol => 5-Dehydroavenasterol. Delta7-Avenasterol + 2 Ferrocytochrome b5 + Oxygen + 2 H+ <=> 5-Dehydroavenasterol + 2 Ferricytochrome b5 + 2 H2O (R07486, EC 1.14.19.20). Catalysed by Delta7-sterol 5-desaturase: 126783231.
(15) 5-Dehydroavenasterol <=> Isofucosterol (R07487, EC 1.3.1.21). Catalysed by 7-dehydrocholesterol reductase: 126797610.
(16) Isofucosterol => beta-Sitosterol. Isofucosterol + NADPH + H+ <=> beta-Sitosterol + NADP+ (R07488, EC 1.3.1.-). Catalysed by Delta24-sterol reductase: 126790054.
(17) From the product of step 9: 24-Methylenelophenol => 3beta-Hydroxyergosta-7,24(24(1))-dien-4alpha-carboxylate. 24-Methylenelophenol + 6 Ferrocytochrome b5 + 3 Oxygen + 6 H+ <=> 3beta-Hydroxyergosta-7,24(24(1))-dien-4alpha-carboxylate + 6 Ferricytochrome b5 + 4 H2O (R12378, EC 1.14.18.11). Catalysed by plant 4alpha-monomethylsterol monooxygenase: 126787754.
(18) 3beta-Hydroxyergosta-7,24(24(1))-dien-4alpha-carboxylate => Episterone. 3beta-Hydroxyergosta-7,24(24(1))-dien-4alpha-carboxylate + NAD+ <=> Episterone + NADH + CO2 + H+ (R12375, EC 1.1.1.418). Catalysed by plant 3beta-hydroxysteroid-4alpha-carboxylate 3-dehydrogenase: 126782426.
(19) Episterone => Episterol. Reaction R12400.
(20) Episterol => 5-Dehydroepisterol. Episterol + 2 Ferrocytochrome b5 + Oxygen + 2 H+ <=> 5-Dehydroepisterol + 2 Ferricytochrome b5 + 2 H2O (R07491, EC 1.14.19.20). Catalysed by Delta7-sterol 5-desaturase: 126783231.
(21) 5-Dehydroepisterol <=> 24-Methylenecholesterol (R07492, EC 1.3.1.21). Catalysed by 7-dehydrocholesterol reductase: 126797610.
(22) 24-Methylenecholesterol => Campesterol. 24-Methylenecholesterol + NADPH + H+ <=> Campesterol + NADP+ (R07493, EC 1.3.1.-). Catalysed by Delta24-sterol reductase: 126790054.

[Cholesterol biosynthesis, FPP => cholesterol (module M00101, partly present)]
(1) trans,trans-Farnesyl diphosphate => Presqualene diphosphate. 2 trans,trans-Farnesyl diphosphate <=> Diphosphate + Presqualene diphosphate (R00702, EC 2.5.1.21). Catalysed by farnesyl-diphosphate farnesyltransferase: 126785305.
(2) Presqualene diphosphate => Squalene. Presqualene diphosphate + NADPH + H+ <=> Diphosphate + Squalene + NADP+ (R02872, EC 2.5.1.21). Catalysed by farnesyl-diphosphate farnesyltransferase: 126785305.
(3) Squalene => (S)-2,3-Epoxysqualene. Reaction R02874.
(4) (S)-2,3-Epoxysqualene => Lanosterol. Reaction R03199.
(5) Lanosterol => 4,4-Dimethyl-5alpha-cholesta-8,14,24-trien-3beta-ol. Lanosterol + 3 [Reduced NADPH---hemoprotein reductase] + 3 Oxygen <=> 4,4-Dimethyl-5alpha-cholesta-8,14,24-trien-3beta-ol + Formate + 3 [Oxidized NADPH---hemoprotein reductase] + 4 H2O (R05640, EC 1.14.14.154). Catalysed by sterol 14alpha-demethylase: 126790558.
(6) 4,4-Dimethyl-5alpha-cholesta-8,14,24-trien-3beta-ol => 14-Demethyllanosterol. 14-Demethyllanosterol + NADP+ <=> 4,4-Dimethyl-5alpha-cholesta-8,14,24-trien-3beta-ol + NADPH + H+ (R05639, EC 1.3.1.70). Catalysed by Delta14-sterol reductase: 126797780.
(7) 14-Demethyllanosterol => 4alpha-Methylzymosterol-4-carboxylate. Reaction R07509.
(8) 4alpha-Methylzymosterol-4-carboxylate => 3-Keto-4-methylzymosterol. Reaction R07494.
(9) 3-Keto-4-methylzymosterol => 4alpha-Methylzymosterol. Reaction R07495.
(10) 4alpha-Methylzymosterol => 4alpha-Carboxy-5alpha-cholesta-8,24-dien-3beta-ol. Reaction R12403.
(11) 4alpha-Carboxy-5alpha-cholesta-8,24-dien-3beta-ol => Zymosterone. Reaction R12404.
(12) Zymosterone => Zymosterol. Reaction R12405.
(13) Zymosterol <=> 5alpha-Cholest-8-en-3beta-ol. Zymosterol + NADPH + H+ <=> 5alpha-Cholest-8-en-3beta-ol + NADP+ (R07498, EC 1.3.1.72). Catalysed by Delta24-sterol reductase: 126790054.
(14) 5alpha-Cholest-8-en-3beta-ol => Lathosterol. Lathosterol <=> 5alpha-Cholest-8-en-3beta-ol (R03353, EC 5.3.3.5). Catalysed by cholestenol Delta-isomerase: 126789933.
(15) Lathosterol => 7-Dehydrocholesterol. Lathosterol + 2 Ferrocytochrome b5 + Oxygen + 2 H+ <=> 7-Dehydrocholesterol + 2 Ferricytochrome b5 + 2 H2O (R07215, EC 1.14.19.20). Catalysed by Delta7-sterol 5-desaturase: 126783231.
(16) 7-Dehydrocholesterol => Cholesterol. Cholesterol + NAD+ <=> 7-Dehydrocholesterol + NADH + H+ (R01451, EC 1.3.1.21). Catalysed by 7-dehydrocholesterol reductase: 126797610. Alternatively: Cholesterol + NADP+ <=> 7-Dehydrocholesterol + NADPH + H+ (R01456, EC 1.3.1.21). Catalysed by 7-dehydrocholesterol reductase: 126797610.

[Further reactions]
* Zymosterol => Fecosterol. S-Adenosyl-L-methionine + Zymosterol <=> S-Adenosyl-L-homocysteine + Fecosterol (R04427, EC 2.1.1.41). Catalysed by sterol 24-C-methyltransferase: 126801448.
* Episterol => 5,7,24(28)-Ergostatrienol. Episterol + 2 Ferrocytochrome b5 + Oxygen + 2 H+ <=> 5,7,24(28)-Ergostatrienol + 2 Ferricytochrome b5 + 2 H2O (R07505). Catalysed by Delta7-sterol 5-desaturase: 126783231.
* 24-Methylenecholesterol => 24-epi-Campesterol. 24-Methylenecholesterol + NADPH + H+ <=> 24-epi-Campesterol + NADP+ (R11096, EC 1.3.1.-). Catalysed by Delta24-sterol reductase: 126790054.
* Lanosterol <=> 24,25-Dihydrolanosterol. Lanosterol + NADPH + H+ <=> 24,25-Dihydrolanosterol + NADP+ (R03689, EC 1.3.1.72). Catalysed by Delta24-sterol reductase: 126790054.
* Lanosterol => 4,4-Dimethyl-5alpha-cholesta-8,14,24-trien-3beta-ol. Lanosterol + 6 Reduced ferredoxin + 6 H+ + 3 Oxygen <=> 4,4-Dimethyl-5alpha-cholesta-8,14,24-trien-3beta-ol + Formate + 6 Oxidized ferredoxin + 4 H2O (R12323, EC 1.14.15.36). Catalysed by sterol 14alpha-demethylase: 126790558.
* 14-Demethyllanosterol <=> 4,4-Dimethyl-5alpha-cholesta-8-en-3beta-ol. 14-Demethyllanosterol + NADPH + H+ <=> 4,4-Dimethyl-5alpha-cholesta-8-en-3beta-ol + NADP+ (R07499, EC 1.3.1.72). Catalysed by Delta24-sterol reductase: 126790054.
* Zymosterol <=> 5alpha-Cholesta-7,24-dien-3beta-ol (R04804, EC 5.3.3.5). Catalysed by cholestenol Delta-isomerase: 126789933.
* 7-Dehydrodesmosterol <=> 7-Dehydrocholesterol. 7-Dehydrodesmosterol + NADPH + H+ <=> 7-Dehydrocholesterol + NADP+ (R07507, EC 1.3.1.72). Catalysed by Delta24-sterol reductase: 126790054.
* Lathosterol <=> 5alpha-Cholesta-7,24-dien-3beta-ol. Lathosterol + NADP+ <=> 5alpha-Cholesta-7,24-dien-3beta-ol + NADPH + H+ (R05703, EC 1.3.1.72). Catalysed by Delta24-sterol reductase: 126790054.
* Cholesterol <=> Desmosterol. Cholesterol + NADP+ <=> Desmosterol + H+ + NADPH (R01457, EC 1.3.1.72). Catalysed by Delta24-sterol reductase: 126790054.

[Modules complete in this genome]
* Phytosterol biosynthesis, squalene 2,3-epoxide => campesterol/sitosterol (M00917)
